A KEGG organism pathway
Organism: Xylocopilactobacillus apicola (Prokaryotes > Bacteria > Bacilli > Xylocopilactobacillus)
Derived from the reference map by orthology, which does not show that the pathway is active here.

## Reactions
L-Selenocysteine => L-Alanine + Hydrogen selenide. L-Selenocysteine + Reduced acceptor <=> Hydrogen selenide + L-Alanine + Acceptor (R03599, EC 4.4.1.16). Catalysed by cysteine desulfurase / selenocysteine lyase: XA3_07230.
Hydrogen selenide => Selenophosphoric acid. ATP + Hydrogen selenide + H2O <=> AMP + Selenophosphoric acid + Orthophosphate (R03595, EC 2.7.9.3). Catalysed by selenide, water dikinase: XA3_00490.
L-Seryl-tRNA(Sec) + Selenophosphoric acid => L-Selenocysteinyl-tRNA(Sec). L-Seryl-tRNA(Sec) + Selenophosphoric acid <=> L-Selenocysteinyl-tRNA(Sec) + Orthophosphate (R08219, EC 2.9.1.1). Catalysed by L-seryl-tRNA(Ser) seleniumtransferase: selA (XA3_00440).
L-Selenocystathionine => Selenohomocysteine. L-Selenocystathionine + H2O <=> Selenohomocysteine + Ammonia + Pyruvate (R04941, EC 4.4.1.13). Catalysed by cysteine-S-conjugate beta-lyase: XA3_01500, cblA2 (XA3_02870).
L-Selenomethionine => Selenomethionyl-tRNA(Met). ATP + L-Selenomethionine + tRNA(Met) <=> AMP + Diphosphate + Selenomethionyl-tRNA(Met) (R04773, EC 6.1.1.10). Catalysed by methionyl-tRNA synthetase: metG (XA3_08760).
Selenite => Hydrogen selenide. Hydrogen selenide + 3 NADP+ + 3 H2O <=> Selenite + 3 NADPH + 5 H+ (R03596, EC 1.8.1.9). Catalysed by thioredoxin reductase (NADPH): XA3_04000.
Methylselenic acid => Methaneselenol. 2 NADPH + 2 H+ + Methylselenic acid <=> 2 NADP+ + 2 H2O + Methaneselenol (R09372, EC 1.8.1.9). Catalysed by thioredoxin reductase (NADPH): XA3_04000.

The pathway described above: Selenocompound metabolism - Xylocopilactobacillus apicola
KEGG pathway xap00450
Class: Metabolism > Metabolism of other amino acids
